# Vitamin B6 metabolism - Klebsiella michiganensis E718
KEGG pathway koe00750
Organism: Klebsiella michiganensis E718 (Prokaryotes > Bacteria > Enterobacteria > Klebsiella)
Derived from the reference map by orthology, which does not show that the pathway is active here.
Class: Metabolism > Metabolism of cofactors and vitamins

Pyridoxal phosphate biosynthesis, erythrose-4P => pyridoxal-P (module M00124, complete in this genome):
1. D-Erythrose 4-phosphate <=> 4-Phospho-D-erythronate. D-Erythrose 4-phosphate + NAD+ + H2O <=> 4-Phospho-D-erythronate + NADH + H+ (R01825, EC 1.2.1.72). Catalysed by D-erythrose 4-phosphate dehydrogenase: A225_4958.
2. 4-Phospho-D-erythronate <=> 2-Oxo-3-hydroxy-4-phosphobutanoate. 4-Phospho-D-erythronate + NAD+ <=> 2-Oxo-3-hydroxy-4-phosphobutanoate + NADH + H+ (R04210, EC 1.1.1.290). Catalysed by erythronate-4-phosphate dehydrogenase: A225_4220.
3. 2-Oxo-3-hydroxy-4-phosphobutanoate <=> O-Phospho-4-hydroxy-L-threonine. O-Phospho-4-hydroxy-L-threonine + 2-Oxoglutarate <=> 2-Oxo-3-hydroxy-4-phosphobutanoate + L-Glutamate (R05085, EC 2.6.1.52). Catalysed by phosphoserine aminotransferase: A225_2037.
4. O-Phospho-4-hydroxy-L-threonine => 2-Amino-3-oxo-4-phosphonooxybutyrate. O-Phospho-4-hydroxy-L-threonine + NAD+ <=> 2-Amino-3-oxo-4-phosphonooxybutyrate + NADH + H+ (R05681, EC 1.1.1.262). Catalysed by 4-hydroxythreonine-4-phosphate dehydrogenase: A225_0848.
5. 2-Amino-3-oxo-4-phosphonooxybutyrate => 3-Amino-2-oxopropyl phosphate. 2-Amino-3-oxo-4-phosphonooxybutyrate <=> 3-Amino-2-oxopropyl phosphate + CO2 (R07406, EC 1.1.1.262). Catalysed by 4-hydroxythreonine-4-phosphate dehydrogenase: A225_0848.
6. 3-Amino-2-oxopropyl phosphate => Pyridoxine phosphate. 3-Amino-2-oxopropyl phosphate + 1-Deoxy-D-xylulose 5-phosphate <=> Pyridoxine phosphate + Orthophosphate + 2 H2O (R05838, EC 2.6.99.2). Catalysed by pyridoxine 5-phosphate synthase: A225_4414.
7. Pyridoxine phosphate => Pyridoxal phosphate. Pyridoxine phosphate + Oxygen <=> Hydrogen peroxide + Pyridoxal phosphate (R00278, EC 1.4.3.5). Catalysed by pyridoxamine 5'-phosphate oxidase: A225_3281.

Further reactions:
  O-Phospho-4-hydroxy-L-threonine => 4-Hydroxy-L-threonine. O-Phospho-4-hydroxy-L-threonine + H2O <=> 4-Hydroxy-L-threonine + Orthophosphate (R05086, EC 4.2.3.1). Catalysed by threonine synthase: A225_0790.
  Pyridoxine <=> Pyridoxal. Pyridoxine + NADP+ <=> Pyridoxal + NADPH + H+ (R01708, EC 1.1.1.65). Catalysed by pyridoxine 4-dehydrogenase: A225_4831.
  Pyridoxal => Pyridoxal phosphate. ATP + Pyridoxal <=> ADP + Pyridoxal phosphate (R00174, EC 2.7.1.35). Catalysed by pyridoxine kinase: A225_3279, A225_4282.
  Pyridoxal phosphate => Pyridoxal. Pyridoxal phosphate + H2O <=> Pyridoxal + Orthophosphate (R00173, EC 3.1.3.74). Catalysed by pyridoxal phosphatase: A225_1793; sugar-phosphatase / pyridoxal phosphatase: A225_0195.
  Pyridoxine <=> Pyridoxal. Pyridoxine + Oxygen <=> Pyridoxal + Hydrogen peroxide (R01711, EC 1.4.3.5). Catalysed by pyridoxamine 5'-phosphate oxidase: A225_3281.
  Pyridoxine => Pyridoxine phosphate. ATP + Pyridoxine <=> ADP + Pyridoxine phosphate (R01909, EC 2.7.1.35). Catalysed by pyridoxine kinase: A225_3279, A225_4282.
  Pyridoxine phosphate => Pyridoxine. Pyridoxine + Orthophosphate <=> Pyridoxine phosphate + H2O (R01911, EC 3.1.3.74). Catalysed by sugar-phosphatase / pyridoxal phosphatase: A225_0195.
  Pyridoxamine phosphate => Pyridoxal phosphate. Pyridoxamine phosphate + H2O + Oxygen <=> Pyridoxal phosphate + Ammonia + Hydrogen peroxide (R00277, EC 1.4.3.5). Catalysed by pyridoxamine 5'-phosphate oxidase: A225_3281.
  Pyridoxamine <=> Pyridoxal. Pyridoxamine + H2O + Oxygen <=> Pyridoxal + Ammonia + Hydrogen peroxide (R01710, EC 1.4.3.5). Catalysed by pyridoxamine 5'-phosphate oxidase: A225_3281.
  Pyridoxamine => Pyridoxamine phosphate. ATP + Pyridoxamine <=> ADP + Pyridoxamine phosphate (R02493, EC 2.7.1.35). Catalysed by pyridoxine kinase: A225_3279, A225_4282.

Compounds on the reference map, across all species:
Pyridoxal phosphate; L-Glutamine; D-Ribose 5-phosphate; D-Glyceraldehyde 3-phosphate; Succinate semialdehyde; Pyridoxal; Glycolaldehyde; D-Erythrose 4-phosphate; Pyridoxine; Pyridoxamine; Pyridoxine phosphate; Pyridoxamine phosphate; 4-Pyridoxate; 4-Pyridoxolactone; 2-(Acetamidomethylene)succinate; 3-Hydroxy-2-methylpyridine-5-carboxylate; 4-Phospho-D-erythronate; 2-(Hydroxymethyl)-4-oxobutanoate; 3-Hydroxy-2-methylpyridine-4,5-dicarboxylate; 2-(Hydroxymethyl)-3-(acetamidomethylene)succinate; 3-Hydroxy-4-hydroxymethyl-2-methylpyridine-5-carboxylate; 2-Methyl-3-hydroxy-5-formylpyridine-4-carboxylate; Isopyridoxal; 5-Pyridoxolactone; 2-Oxo-3-hydroxy-4-phosphobutanoate; O-Phospho-4-hydroxy-L-threonine; 4-Hydroxy-L-threonine; 2-Amino-3-oxo-4-phosphonooxybutyrate; 3-Amino-2-oxopropyl phosphate

Modules complete in this genome:
  Pyridoxal phosphate biosynthesis, erythrose-4P => pyridoxal-P (M00124)

Related pathways:
  Glycolysis / Gluconeogenesis; Pentose phosphate pathway; Glyoxylate and dicarboxylate metabolism; Butanoate metabolism; Thiamine metabolism
